# Biotin metabolism - Candidatus Arsenophonus lipoptenae
KEGG pathway asy00780
Organism: Candidatus Arsenophonus lipoptenae (Prokaryotes > Bacteria > Enterobacteria > Arsenophonus)
Genes are placed on KEGG's reference pathway by orthology. The organism may not use every step.
Only part of this genome's gene assignments is listed here.
Class: Metabolism > Metabolism of cofactors and vitamins

Biotin (vitamin H or vitamin B7) is the essential cofactor of biotin-dependent carboxylases, such as pyruvate carboxylase and acetyl-CoA carboxylase. Mammals cannot synthesize biotin, while in bacteria, fungi, and plants it is synthesized from pimelate thioester through different pathways. In E. coli and many organisms, pimelate thioester is derived from malonyl-ACP. The pathway starts with the methylation to malonyl-ACP methyl ester, followed by the fatty acid chain elongation cycle to form pimeloyl-ACP methyl ester, which is then demethylated to form pimeloyl-ACP. Pimeloyl-ACP is converted to biotin through the final four steps in the biotin bicyclic ring assembly, which are conserved among biotin-producing organisms. In B. subtilis, biotin is derived from pimeloyl-ACP formed by oxidative cleavage of long-chain acyl-ACPs. Some bacteria synthesize biotin from pimeloyl-CoA derived from pimelate. Biotin is covalently attached to biotin-dependent carboxylase by biotin protein ligase, also known as holocarboxylase synthase in mammals, to form an active holocarboxylase. After degradation of the biotinylated carboxylase into biocytin, it is further degraded by biotinidase to release free biotin, which is recycled in holocarboxylase synthesis. Biotin is catabolized by beta-oxidation of the valeric acid side chain or oxidation of sulfur in the heterocyclic ring.

Pimeloyl-ACP biosynthesis, BioC-BioH pathway, malonyl-ACP => pimeloyl-ACP (module M00572, complete in this genome):
Step 1: Malonyl-[acyl-carrier protein] => Malonyl-[acp] methyl ester. S-Adenosyl-L-methionine + Malonyl-[acyl-carrier protein] <=> S-Adenosyl-L-homocysteine + Malonyl-[acp] methyl ester (R09543, EC 2.1.1.197). Catalysed by malonyl-CoA O-methyltransferase: bioC (AUT07_00275).
Step 2: Malonyl-[acp] methyl ester => 3-Ketoglutaryl-[acp] methyl ester. Malonyl-[acp] methyl ester + Malonyl-[acyl-carrier protein] <=> 3-Ketoglutaryl-[acp] methyl ester + CO2 + Acyl-carrier protein (R10115, EC 2.3.1.41). Catalysed by 3-oxoacyl-[acyl-carrier-protein] synthase I: fabB (AUT07_00337).
Step 3: 3-Ketoglutaryl-[acp] methyl ester => 3-Hydroxyglutaryl-[acp] methyl ester. 3-Ketoglutaryl-[acp] methyl ester + NADPH + H+ <=> 3-Hydroxyglutaryl-[acp] methyl ester + NADP+ (R10116, EC 1.1.1.100). Catalysed by 3-oxoacyl-[acyl-carrier protein] reductase: fabG (AUT07_00074).
Step 4: 3-Hydroxyglutaryl-[acp] methyl ester => Enoylglutaryl-[acp] methyl ester. 3-Hydroxyglutaryl-[acp] methyl ester <=> Enoylglutaryl-[acp] methyl ester + H2O (R10117, EC 4.2.1.59). Catalysed by 3-hydroxyacyl-[acyl-carrier-protein] dehydratase: fabZ (AUT07_00015).
Step 5: Enoylglutaryl-[acp] methyl ester => Glutaryl-[acp] methyl ester. Enoylglutaryl-[acp] methyl ester + NADPH + H+ <=> Glutaryl-[acp] methyl ester + NADP+ (R10118, EC 1.3.1.10). Catalysed by enoyl-[acyl-carrier protein] reductase I: fabI (AUT07_00533).
Step 6: Glutaryl-[acp] methyl ester => 3-Ketopimeloyl-[acp] methyl ester. Glutaryl-[acp] methyl ester + Malonyl-[acyl-carrier protein] <=> 3-Ketopimeloyl-[acp] methyl ester + CO2 + Acyl-carrier protein (R10119, EC 2.3.1.41). Catalysed by 3-oxoacyl-[acyl-carrier-protein] synthase I: fabB.
Step 7: 3-Ketopimeloyl-[acp] methyl ester => 3-Hydroxypimeloyl-[acp] methyl ester. 3-Ketopimeloyl-[acp] methyl ester + NADPH + H+ <=> 3-Hydroxypimeloyl-[acp] methyl ester + NADP+ (R10120, EC 1.1.1.100). Catalysed by 3-oxoacyl-[acyl-carrier protein] reductase: fabG.
Step 8: 3-Hydroxypimeloyl-[acp] methyl ester => Enoylpimeloyl-[acp] methyl ester. 3-Hydroxypimeloyl-[acp] methyl ester <=> Enoylpimeloyl-[acp] methyl ester + H2O (R10121, EC 4.2.1.59). Catalysed by 3-hydroxyacyl-[acyl-carrier-protein] dehydratase: fabZ.
Step 9: Enoylpimeloyl-[acp] methyl ester => Pimeloyl-[acyl-carrier protein] methyl ester. Enoylpimeloyl-[acp] methyl ester + NADPH + H+ <=> Pimeloyl-[acyl-carrier protein] methyl ester + NADP+ (R10122, EC 1.3.1.10). Catalysed by enoyl-[acyl-carrier protein] reductase I: fabI.
Step 10: Pimeloyl-[acyl-carrier protein] methyl ester => Pimeloyl-[acyl-carrier protein]. Pimeloyl-[acyl-carrier protein] methyl ester + H2O <=> Pimeloyl-[acyl-carrier protein] + Methanol (R09725, EC 3.1.1.85). Catalysed by pimeloyl-[acyl-carrier protein] methyl ester esterase: bioH (AUT07_00343).

Biotin biosynthesis, pimeloyl-ACP/CoA => biotin (module M00123, complete in this genome):
Step 1: Pimeloyl-[acyl-carrier protein] => 8-Amino-7-oxononanoate. Pimeloyl-[acyl-carrier protein] + L-Alanine <=> 8-Amino-7-oxononanoate + Acyl-carrier protein + CO2 (R10124, EC 2.3.1.47). Catalysed by 8-amino-7-oxononanoate synthase: bioF (AUT07_00274).
Step 2: New starting compound: Pimeloyl-CoA => 8-Amino-7-oxononanoate. Pimeloyl-CoA + L-Alanine <=> 8-Amino-7-oxononanoate + CoA + CO2 (R03210, EC 2.3.1.47). Catalysed by 8-amino-7-oxononanoate synthase: bioF.
Step 3: 8-Amino-7-oxononanoate => 7,8-Diaminononanoate. S-Adenosyl-L-methionine + 8-Amino-7-oxononanoate <=> S-Adenosyl-4-methylthio-2-oxobutanoate + 7,8-Diaminononanoate (R03231, EC 2.6.1.62). Catalysed by adenosylmethionine---8-amino-7-oxononanoate aminotransferase: bioA (AUT07_00272).
Step 4: 7,8-Diaminononanoate => Dethiobiotin. ATP + 7,8-Diaminononanoate + CO2 <=> ADP + Orthophosphate + Dethiobiotin (R03182, EC 6.3.3.3). Catalysed by dethiobiotin synthetase: bioD (AUT07_00276).
Step 5: Dethiobiotin => Biotin. Dethiobiotin + Sulfur donor + 2 S-Adenosyl-L-methionine + 2 e- + 2 H+ <=> Biotin + 2 L-Methionine + 2 5'-Deoxyadenosine (R01078, EC 2.8.1.6). Catalysed by biotin synthase: bioB (AUT07_00273).

Further reactions:
  8-Amino-7-(carboxyamino)nonanoate => Dethiobiotin. 8-Amino-7-(carboxyamino)nonanoate + ATP <=> Dethiobiotin + ADP + Orthophosphate (R12934, EC 6.3.3.3). Catalysed by dethiobiotin synthetase: bioD.
  Biotin => Biotinyl-5'-AMP. ATP + Biotin <=> Diphosphate + Biotinyl-5'-AMP (R01074, EC 6.3.4.15). Catalysed by BirA family transcriptional regulator, biotin operon repressor / biotin---[acetyl-CoA-carboxylase] ligase: birA (AUT07_00358).
  Biotinyl-5'-AMP => Holo-[carboxylase]. Biotinyl-5'-AMP + Apo-[carboxylase] <=> AMP + Holo-[carboxylase] (R05145, EC 6.3.4.15). Catalysed by BirA family transcriptional regulator, biotin operon repressor / biotin---[acetyl-CoA-carboxylase] ligase: birA.

Modules complete in this genome:
  Biotin biosynthesis, pimeloyl-ACP/CoA => biotin (M00123)
  Pimeloyl-ACP biosynthesis, BioC-BioH pathway, malonyl-ACP => pimeloyl-ACP (M00572)
